Oxidative phosphorylation in Haemonchus placei

Class: Energy metabolism. Proteins placed by automatic annotation (unreviewed entries).

Member: cytochrome-c oxidase (EC 7.1.1.9). Genes: cox1 (A0A068J873)
  4 Fe(II)-[cytochrome c] + O2 + 8 H(+)(in) = 4 Fe(III)-[cytochrome c] + 2 H2O + 4 H(+)(out) [RHEA:11436]
Other members. Genes: HPLM_LOCUS3235 (A0A0N4W0X3), HPLM_LOCUS12563 (A0A0N4WMV7), HPLM_LOCUS13918 (A0A0N4WR30), HPLM_LOCUS13920 (A0A0N4WR32), HPLM_LOCUS17475 (A0A0N4WZU0)
